A KEGG organism pathway
Organism: Phenylobacterium montanum (Prokaryotes > Bacteria > Alphaproteobacteria > Phenylobacterium)
Genes are placed on KEGG's reference pathway by orthology. The organism may not use every step.

Reaction sequence 1
1. Pantothenate => D-4'-Phosphopantothenate. ATP + Pantothenate <=> ADP + D-4'-Phosphopantothenate (R03018, EC 2.7.1.33). Catalysed by type III pantothenate kinase: KCG34_01040.
2. D-4'-Phosphopantothenate => (R)-4'-Phosphopantothenoyl-L-cysteine. CTP + D-4'-Phosphopantothenate + L-Cysteine <=> CMP + Diphosphate + (R)-4'-Phosphopantothenoyl-L-cysteine (R04231, EC 6.3.2.5). Catalysed by phosphopantothenoylcysteine decarboxylase / phosphopantothenate---cysteine ligase: coaBC (KCG34_14395).
3. (R)-4'-Phosphopantothenoyl-L-cysteine => Pantetheine 4'-phosphate. (R)-4'-Phosphopantothenoyl-L-cysteine <=> Pantetheine 4'-phosphate + CO2 (R03269, EC 4.1.1.36). Catalysed by phosphopantothenoylcysteine decarboxylase / phosphopantothenate---cysteine ligase: coaBC.
4. Pantetheine 4'-phosphate <=> Dephospho-CoA. ATP + Pantetheine 4'-phosphate <=> Diphosphate + Dephospho-CoA (R03035, EC 2.7.7.3). Catalysed by pantetheine-phosphate adenylyltransferase: coaD (KCG34_24330).
5. Dephospho-CoA => CoA. ATP + Dephospho-CoA <=> ADP + CoA (R00130, EC 2.7.1.24). Catalysed by dephospho-CoA kinase: coaE (KCG34_16425).

Reaction sequence 2 (genes listed for only part of it)
1. L-Valine <=> 3-Methyl-2-oxobutanoic acid. L-Valine + 2-Oxoglutarate <=> 3-Methyl-2-oxobutanoic acid + L-Glutamate (R01214, EC 2.6.1.42). Catalysed by branched-chain amino acid aminotransferase: KCG34_00200, KCG34_24950.
2. 3-Methyl-2-oxobutanoic acid => 2-Dehydropantoate. 5,10-Methylenetetrahydrofolate + 3-Methyl-2-oxobutanoic acid + H2O <=> Tetrahydrofolate + 2-Dehydropantoate (R01226, EC 2.1.2.11). Catalysed by 3-methyl-2-oxobutanoate hydroxymethyltransferase: panB (KCG34_21760).
3. 2-Dehydropantoate <=> (R)-Pantoate. Reaction R02472. No gene is listed for this step.
4. New starting compound: L-Aspartate => beta-Alanine. Reaction R00489. No gene is listed for this step.
5. (R)-Pantoate + beta-Alanine => Pantothenate. ATP + (R)-Pantoate + beta-Alanine <=> AMP + Diphosphate + Pantothenate (R02473, EC 6.3.2.1). Catalysed by pantoate--beta-alanine ligase: KCG34_21755.

Further reactions
3-Aminopropanal => beta-Alanine. 3-Aminopropanal + NAD+ + H2O <=> beta-Alanine + NADH + H+ (R00904, EC 1.2.1.3). Catalysed by aldehyde dehydrogenase (NAD+): KCG34_10695, KCG34_11275, KCG34_19845.
Pantetheine 4'-phosphate <=> Dephospho-CoA. Dephospho-CoA + H2O <=> Pantetheine 4'-phosphate + AMP (R03036, EC 3.6.1.9). Catalysed by nucleoside triphosphate diphosphatase: mazG (KCG34_03060).
CoA + Apo-[acyl-carrier protein] => Acyl-carrier protein + Adenosine 3',5'-bisphosphate. CoA + Apo-[acyl-carrier protein] <=> Adenosine 3',5'-bisphosphate + Acyl-carrier protein (R01625, EC 2.7.8.7). Catalysed by holo-[acyl-carrier protein] synthase: KCG34_03805.
Pyruvate => (S)-2-Acetolactate. (S)-2-Acetolactate + CO2 <=> 2 Pyruvate (R00226, EC 2.2.1.6). Catalysed by acetolactate synthase I/II/III large subunit: KCG34_06665, KCG34_09180, KCG34_10730, KCG34_13720, KCG34_22960; acetolactate synthase I/III small subunit: ilvN (KCG34_09185).
(S)-2-Acetolactate => (R)-2,3-Dihydroxy-3-methylbutanoate. (R)-2,3-Dihydroxy-3-methylbutanoate + NADP+ <=> (S)-2-Acetolactate + NADPH + H+ (R04439, EC 1.1.1.86). Catalysed by ketol-acid reductoisomerase: ilvC (KCG34_09105).
(R)-2,3-Dihydroxy-3-methylbutanoate => 3-Methyl-2-oxobutanoic acid. (R)-2,3-Dihydroxy-3-methylbutanoate <=> 3-Methyl-2-oxobutanoic acid + H2O (R04441, EC 4.2.1.9). Catalysed by dihydroxy-acid dehydratase: ilvD (KCG34_21215).
3-Ureidopropionate => beta-Alanine. 3-Ureidopropionate + H2O <=> beta-Alanine + CO2 + Ammonia (R00905, EC 3.5.1.6). Catalysed by beta-ureidopropionase / N-carbamoyl-L-amino-acid hydrolase: KCG34_20290.
Pantetheine => Pantetheine 4'-phosphate. ATP + Pantetheine <=> ADP + Pantetheine 4'-phosphate (R02971, EC 2.7.1.33). Catalysed by type III pantothenate kinase: KCG34_01040.
N-((R)-Pantothenoyl)-L-cysteine => (R)-4'-Phosphopantothenoyl-L-cysteine. ATP + N-((R)-Pantothenoyl)-L-cysteine <=> ADP + (R)-4'-Phosphopantothenoyl-L-cysteine (R04391, EC 2.7.1.33). Catalysed by type III pantothenate kinase: KCG34_01040.

This pathway is Pantothenate and CoA biosynthesis - Phenylobacterium montanum.
KEGG pathway caul00770
Class: Metabolism > Metabolism of cofactors and vitamins

Modules complete in this genome
Valine/isoleucine biosynthesis, pyruvate => valine / 2-oxobutanoate => isoleucine (M00019)
Coenzyme A biosynthesis, pantothenate => CoA (M00120)
